One subsystem of EMBL GEMs Sulfurimonas hongkongensis AST 10, a genome-scale metabolic model of Sulfurimonas hongkongensis AST 10: 34 reactions and 8 genes.
The model file names no subsystems; reactions are grouped by the subsystem or pathway that their identifiers have in BiGG, VMH, KEGG or MetaCyc, so a group may be only a fragment of its pathway.

1. Acyl-CoA dehydrogenase (tetradecanoyl-CoA), EC 1.3.99.3
   FAD + Tetradecanoyl-CoA (n-C14:0CoA) <=> FADH2 + Trans-Tetradec-2-enoyl-CoA  (cytosol)

2. 3-cis-2-trans-enoyl-CoA isomerase, EC 5.3.3.8
   Tetradecenoyl-CoA (n-C14:1CoA) <=> Trans-Tetradec-2-enoyl-CoA  (cytosol)
   Genes: WP_021287861.1 or WP_031347787.1

3. 3-hydroxyacyl-CoA dehydratase (3-hydroxytetradecanoyl-CoA), EC 4.2.1.74
   (S)-3-Hydroxytetradecanoyl-CoA <=> H2O + Trans-Tetradec-2-enoyl-CoA  (cytosol)
   Genes: WP_031347787.1

4. 3-cis-2-trans-enoyl-CoA isomerase, EC 5.3.3.8
   Hexadecenoyl-CoA (n-C16:1CoA) <=> Trans-Hexadec-2-enoyl-CoA  (cytosol)
   Genes: WP_021287861.1 or WP_031347787.1

5. Acyl-CoA dehydrogenase (hexadecanoyl-CoA), EC 1.3.99.3
   FAD + Palmitoyl-CoA (n-C16:0CoA) <=> FADH2 + Trans-Hexadec-2-enoyl-CoA  (cytosol)

6. 3-hydroxyacyl-CoA dehydratase (3-hydroxyhexadecanoyl-CoA), EC 4.2.1.74
   (S)-3-Hydroxyhexadecanoyl-CoA <=> H2O + Trans-Hexadec-2-enoyl-CoA  (cytosol)
   Genes: WP_031347787.1

7. 3-cis-2-trans-enoyl-CoA isomerase, EC 5.3.3.8
   Octadecenoyl-CoA (n-C18:1CoA) <=> Trans-Octadec-2-enoyl-CoA  (cytosol)
   Genes: WP_021287861.1 or WP_031347787.1

8. 3-hydroxyacyl-CoA dehydratase (3-hydroxyoctadecanoyl-CoA), EC 4.2.1.134
   (S)-3-Hydroxyoctadecanoyl-CoA <=> H2O + Trans-Octadec-2-enoyl-CoA  (cytosol)
   Genes: WP_031347787.1

9. 3-hydroxyacyl-CoA dehydratase (3-hydroxybutanoyl-CoA), EC 4.2.1.55
   (S)-3-Hydroxybutanoyl-CoA <=> Crotonoyl-CoA + H2O  (cytosol)
   Genes: WP_031347787.1

10. 3-hydroxyacyl-CoA dehydratase (3-hydroxydecanoyl-CoA), EC 4.2.1.74
   (S)-3-Hydroxydecanoyl-CoA <=> Trans-Dec-2-enoyl-CoA + H2O  (cytosol)
   Genes: WP_031347787.1

11. 3-hydroxyacyl-CoA dehydrogenase (acetoacetyl-CoA), EC 1.1.1.35
   (S)-3-Hydroxybutanoyl-CoA + NAD+ => Acetoacetyl-CoA + H+ + NADH  (cytosol)
   Genes: WP_021287861.1

12. Acetyl-CoA C-acetyltransferase, EC 2.3.1.9
   2 Acetyl-CoA <=> Acetoacetyl-CoA + CoA  (cytosol)

13. 3-hydroxyacyl-CoA dehydrogenase (3-oxotetradecanoyl-CoA), EC 1.1.1.35
   (S)-3-Hydroxytetradecanoyl-CoA + NAD+ => 3-Oxotetradecanoyl-CoA + H+ + NADH  (cytosol)
   Genes: WP_021287861.1

14. Acetyl-CoA C-acyltransferase (dodecanoyl-CoA) (r), EC 2.3.1.9
   Acetyl-CoA + Dodecanoyl-CoA (n-C12:0CoA) <=> 3-Oxotetradecanoyl-CoA + CoA  (cytosol)

15. 3-hydroxyacyl-CoA dehydrogenase (3-oxohexadecanoyl-CoA), EC 1.1.1.35
   (S)-3-Hydroxyhexadecanoyl-CoA + NAD+ => 3-Oxohexadecanoyl-CoA + H+ + NADH  (cytosol)
   Genes: WP_021287861.1

16. Acetyl-CoA C-acyltransferase (tetradecanoyl-CoA) (r), EC 2.3.1.9
   Acetyl-CoA + Tetradecanoyl-CoA (n-C14:0CoA) <=> 3-Oxohexadecanoyl-CoA + CoA  (cytosol)

17. 3-hydroxyacyl-CoA dehydrogenase (3-oxooctadecanoyl-CoA), EC 1.1.1.35
   (S)-3-Hydroxyoctadecanoyl-CoA + NAD+ => 3-Oxooctadecanoyl-CoA + H+ + NADH  (cytosol)
   Genes: WP_021287861.1

18. Acetyl-CoA acyltransferase (hexadecanoyl-CoA), (r)
   3-Oxooctadecanoyl-CoA + CoA <=> Acetyl-CoA + Palmitoyl-CoA (n-C16:0CoA)  (cytosol)

19. Acetyl-CoA carboxylase, EC 6.4.1.2
   Acetyl-CoA + ATP + Bicarbonate => ADP + H+ + Malonyl-CoA + Phosphate  (cytosol)

20. Malonyl-CoA-ACP transacylase, EC 2.3.1.86
   Acyl carrier protein + Malonyl-CoA <=> CoA + Malonyl-[acyl-carrier protein]  (cytosol)
   Genes: WP_021288063.1

21. Fatty acid biosynthesis (n-C14:0)
   Acetoacetyl-ACP + 17 H+ + 5 Malonyl-[acyl-carrier protein] + 12 NADPH => 5 Acyl carrier protein + 5 CO2 + 6 H2O + Myristoyl-ACP (n-C14:0ACP) + 12 NADP+  (cytosol)
   Genes: WP_021286993.1 and WP_021286995.1 and WP_021287171.1 and WP_021288540.1

22. Acetyl-CoA ACP transacylase, EC 2.3.1.86
   Acyl carrier protein + Acetyl-CoA <=> Acetyl-ACP + CoA  (cytosol)
   Genes: WP_021287147.1

23. Beta-ketoacyl-ACP synthase, EC 2.3.1.86
   Acetyl-ACP + H+ + Malonyl-[acyl-carrier protein] => Acyl carrier protein + Acetoacetyl-ACP + CO2  (cytosol)
   Genes: WP_021286995.1

24. Fatty acid biosynthesis (n-C16:0)
   Acetoacetyl-ACP + 20 H+ + 6 Malonyl-[acyl-carrier protein] + 14 NADPH => 6 Acyl carrier protein + 6 CO2 + 7 H2O + 14 NADP+ + Palmitoyl-ACP (n-C16:0ACP)  (cytosol)
   Genes: WP_021286993.1 and WP_021286995.1 and WP_021287171.1 and WP_021288540.1

25. Phosphatidic acid synthase (Ecoli)
   Glycerol 3-phosphate + 0.14 Cis-hexadec-9-enoyl-[acyl-carrier protein] (n-C16:1) + 0.04 Myristoyl-ACP (n-C14:0ACP) + Cis-octadec-11-enoyl-[acyl-carrier protein] (n-C18:1) + 0.72 Palmitoyl-ACP (n-C16:0ACP) + 0.1 Cis-tetradec-7-enoyl-[acyl-carrier protein] (n-C14:1) => 2 Acyl carrier protein + 0.02 Phosphatidate (E.coli)  (cytosol)

26. Fatty acid biosynthesis (n-C18:1)
   Acetoacetyl-ACP + 22 H+ + 7 Malonyl-[acyl-carrier protein] + 15 NADPH => 7 Acyl carrier protein + 7 CO2 + 8 H2O + 15 NADP+ + Cis-octadec-11-enoyl-[acyl-carrier protein] (n-C18:1)  (cytosol)
   Genes: WP_021286993.1 and WP_021286995.1 and WP_021287171.1 and WP_021288540.1

27. Beta-ketoacyl-ACP synthase (2), EC 2.3.1.180
   Acetyl-CoA + H+ + Malonyl-[acyl-carrier protein] => Acetoacetyl-ACP + CO2 + CoA  (cytosol)
   Genes: WP_021287147.1

28. 3-hydroxyacyl-CoA dehydratase (3-hydroxyhexanoyl-CoA), EC 4.2.1.74
   (S)-3-Hydroxyhexanoyl-CoA <=> H2O + Trans-Hex-2-enoyl-CoA  (cytosol)
   Genes: WP_031347787.1

29. 3-hydroxyacyl-CoA dehydrogenase (3-oxohexanoyl-CoA), EC 1.1.1.35
   3-Oxohexanoyl-CoA + H+ + NADH <=> (S)-3-Hydroxyhexanoyl-CoA + NAD+  (cytosol)

30. 3-hydroxyacyl-CoA dehydrogenase (3-oxohexanoyl-CoA), EC 1.1.1.35
   (S)-3-Hydroxyhexanoyl-CoA + NAD+ => 3-Oxohexanoyl-CoA + H+ + NADH  (cytosol)
   Genes: WP_021287861.1

31. 3-hydroxyacyl-CoA dehydrogenase (3-oxooctanoyl-CoA), EC 1.1.1.35
   3-Oxooctanoyl-CoA + H+ + NADH <=> (S)-3-Hydroxyoctanoyl-CoA + NAD+  (cytosol)

32. 3-hydroxyacyl-CoA dehydrogenase (3-oxooctanoyl-CoA), EC 1.1.1.35
   (S)-3-Hydroxyoctanoyl-CoA + NAD+ => 3-Oxooctanoyl-CoA + H+ + NADH  (cytosol)
   Genes: WP_021287861.1

33. 3-hydroxyacyl-CoA dehydrogenase (3-oxododecanoyl-CoA), EC 1.1.1.35
   3-Oxododecanoyl-CoA + H+ + NADH <=> (S)-3-Hydroxydodecanoyl-CoA + NAD+  (cytosol)

34. 3-hydroxyacyl-CoA dehydrogenase (3-oxododecanoyl-CoA), EC 1.1.1.35
   (S)-3-Hydroxydodecanoyl-CoA + NAD+ => 3-Oxododecanoyl-CoA + H+ + NADH  (cytosol)
   Genes: WP_021287861.1

Subsystem: Membrane Lipid Metabolism